Oxidative phosphorylation in Desulfomicrobium norvegicum

Class: Energy metabolism. Proteins placed by automatic annotation (unreviewed entries).

Member: cytochrome-c oxidase (EC 7.1.1.9). Genes: SAMN05421830_104282 (A0A8G2F5W1)
  4 Fe(II)-[cytochrome c] + O2 + 8 H(+)(in) = 4 Fe(III)-[cytochrome c] + 2 H2O + 4 H(+)(out) [RHEA:11436]
